Pathway: Nucleocytoplasmic transport - Mycosarcoma maydis
KEGG pathway uma03013
Organism: Mycosarcoma maydis (Eukaryotes > Fungi > Basidiomycetes > Ustilaginomycetes)
Genes are placed on KEGG's reference pathway by orthology. The organism may not use every step.
Only part of this genome's gene assignments is listed here.
Class: Genetic Information Processing > Translation

## Genes
  UMAG_00924: putative translation elongation factor EF-1 alpha [K03231]
  UMAG_01364: putative Ran GTPase GSP1 [K07936]
  UMAG_02754: hypothetical protein [K07936]
  UMAG_11769: putative ATP-dependent RNA helicase SUB2 [K12812; EC 5.6.2.7]
  UMAG_10902: hypothetical protein [K12876]
  UMAG_05829: putative mago nashi protein, exon junction complex [K12877]
  UMAG_04563: hypothetical protein [K12878]
  UMAG_12019: hypothetical protein [K12879]
  UMAG_02777: hypothetical protein [K12880]
  UMAG_10793: hypothetical protein [K12881]
  UMAG_11511: hypothetical protein [K12881]
  UMAG_06211: hypothetical protein [K12882]
  UMAG_12284: putative nuclear cap binding protein subunit 2 [K12883]
  UMAG_06129: putative ATP-dependent RNA helicase [K13025; EC 5.6.2.7]
  UMAG_12176: hypothetical protein [K13171]
  UMAG_03260: hypothetical protein [K13174]
  UMAG_04799: hypothetical protein [K14294]
  UMAG_03762: hypothetical protein [K14298]
  UMAG_00639: hypothetical protein [K14303]
  UMAG_01418: hypothetical protein [K14307]
  UMAG_15102: hypothetical protein [K14311]
  UMAG_11428: putative nonsense-mediated mRNA decay protein, ATP-dependent RNA helicase [K14326; EC 5.6.2.5, 5.6.2.3]
  UMAG_03765: putative ATP-dependent RNA helicase DBP5 [K18655; EC 5.6.2.7]
  UMAG_02688: hypothetical protein [K18722]
  UMAG_01531: hypothetical protein [K25201]
